Organism: Nesterenkonia salmonea. Proteins placed by automatic annotation (unreviewed entries).

Member: D-alanine--D-alanine ligase (EC 6.3.2.4). Genes: ddl (FEF26_00595, A0A5R9BLT9)
  2 D-alanine + ATP = D-alanyl-D-alanine + ADP + phosphate + H(+) [RHEA:11224]
Member: UDP-N-acetylmuramate dehydrogenase (EC 1.3.1.98). Genes: murB (FEF26_11645, A0A5R9B8R9)
  UDP-N-acetyl-alpha-D-muramate + NADP(+) = UDP-N-acetyl-3-O-(1-carboxyvinyl)-alpha-D-glucosamine + NADPH + H(+) [RHEA:12248]
Member: UDP-N-acetylmuramoyl-L-alanine--D-glutamate ligase (EC 6.3.2.9). Genes: murD (FEF26_05080, A0A5R9BCJ1)
  UDP-N-acetyl-alpha-D-muramoyl-L-alanine + D-glutamate + ATP = UDP-N-acetyl-alpha-D-muramoyl-L-alanyl-D-glutamate + ADP + phosphate + H(+) [RHEA:16429]
Member: UDP-N-acetylglucosamine 1-carboxyvinyltransferase (EC 2.5.1.7). Genes: murA (FEF26_00610, A0A5R9BLA6)
  phosphoenolpyruvate + UDP-N-acetyl-alpha-D-glucosamine = UDP-N-acetyl-3-O-(1-carboxyvinyl)-alpha-D-glucosamine + phosphate [RHEA:18681]
Member: UDP-N-acetylmuramate--L-alanine ligase (EC 6.3.2.8). Genes: murC (FEF26_05095, A0A5R9BCL6)
  UDP-N-acetyl-alpha-D-muramate + L-alanine + ATP = UDP-N-acetyl-alpha-D-muramoyl-L-alanine + ADP + phosphate + H(+) [RHEA:23372]
Member: UDP-N-acetylmuramoyl-tripeptide--D-alanyl-D-alanine ligase (EC 6.3.2.10). Genes: murF (FEF26_05070, A0A5R9BCJ6)
  D-alanyl-D-alanine + UDP-N-acetyl-alpha-D-muramoyl-L-alanyl-gamma-D-glutamyl-meso-2,6-diaminopimelate + ATP = UDP-N-acetyl-alpha-D-muramoyl-L-alanyl-gamma-D-glutamyl-meso-2,6-diaminopimeloyl-D-alanyl-D-alanine + ADP + phosphate + H(+) [RHEA:28374]
Member: phospho-N-acetylmuramoyl-pentapeptide-transferase (EC 2.7.8.13). Genes: mraY (FEF26_05075, A0A5R9BCM9)
  UDP-N-acetyl-alpha-D-muramoyl-L-alanyl-gamma-D-glutamyl-meso-2,6-diaminopimeloyl-D-alanyl-D-alanine + di-trans,octa-cis-undecaprenyl phosphate = di-trans,octa-cis-undecaprenyl diphospho-N-acetyl-alpha-D-muramoyl-L-alanyl-D-glutamyl-meso-2,6-diaminopimeloyl-D-alanyl-D-alanine + UMP [RHEA:28386]
Member: undecaprenyldiphospho-muramoylpentapeptide beta-N-acetylglucosaminyltransferase (EC 2.4.1.227). Genes: murG (FEF26_05090, A0A5R9BCJ2)
  di-trans,octa-cis-undecaprenyl diphospho-N-acetyl-alpha-D-muramoyl-L-alanyl-D-glutamyl-meso-2,6-diaminopimeloyl-D-alanyl-D-alanine + UDP-N-acetyl-alpha-D-glucosamine = di-trans,octa-cis-undecaprenyl diphospho-[N-acetyl-alpha-D-glucosaminyl-(1->4)]-N-acetyl-alpha-D-muramoyl-L-alanyl-D-glutamyl-meso-2,6-diaminopimeloyl-D-alanyl-D-alanine + UDP + H(+) [RHEA:31227]
Member: lipid II isoglutaminyl synthase (glutamine-hydrolyzing) (EC 6.3.5.13); glutaminase (EC 3.5.1.2). Genes: gatD (FEF26_00885, A0A5R9BJY7)
  beta-D-GlcNAc-(1->4)-Mur2Ac(oyl-L-Ala-gamma-D-Glu-L-Lys-D-Ala-D-Ala)-di-trans,octa-cis-undecaprenyl diphosphate + L-glutamine + ATP + H2O = beta-D-GlcNAc-(1->4)-Mur2Ac(oyl-L-Ala-D-isoglutaminyl-L-Lys-D-Ala-D-Ala)-di-trans,octa-cis-undecaprenyl diphosphate + L-glutamate + ADP + phosphate + H(+) [RHEA:57928]
  L-glutamine + H2O = L-glutamate + NH4(+) [RHEA:15889]
Member: lipid II isoglutaminyl synthase (glutamine-hydrolyzing) (EC 6.3.5.13). Genes: murT (FEF26_00880, A0A5R9BK17)
  beta-D-GlcNAc-(1->4)-Mur2Ac(oyl-L-Ala-gamma-D-Glu-L-Lys-D-Ala-D-Ala)-di-trans,octa-cis-undecaprenyl diphosphate + L-glutamine + ATP + H2O = beta-D-GlcNAc-(1->4)-Mur2Ac(oyl-L-Ala-D-isoglutaminyl-L-Lys-D-Ala-D-Ala)-di-trans,octa-cis-undecaprenyl diphosphate + L-glutamate + ADP + phosphate + H(+) [RHEA:57928]
  beta-D-GlcNAc-(1->4)-Mur2Ac(oyl-L-Ala-gamma-D-O-P-Glu-L-Lys-D-Ala-D-Ala)-di-trans,octa-cis-undecaprenyl diphosphate + NH4(+) = beta-D-GlcNAc-(1->4)-Mur2Ac(oyl-L-Ala-D-isoglutaminyl-L-Lys-D-Ala-D-Ala)-di-trans,octa-cis-undecaprenyl diphosphate + phosphate + H(+) [RHEA:57932]
  beta-D-GlcNAc-(1->4)-Mur2Ac(oyl-L-Ala-gamma-D-Glu-L-Lys-D-Ala-D-Ala)-di-trans,octa-cis-undecaprenyl diphosphate + ATP = beta-D-GlcNAc-(1->4)-Mur2Ac(oyl-L-Ala-gamma-D-O-P-Glu-L-Lys-D-Ala-D-Ala)-di-trans,octa-cis-undecaprenyl diphosphate + ADP [RHEA:59488]
Other members. Genes: murE (FEF26_05065, A0A5R9BE22)

Pathway: peptidoglycan biosynthesis (cell wall biogenesis) in Nesterenkonia salmonea.
